Organism: Nocardia speluncae. Proteins placed by automatic annotation (unreviewed entries).

Member: beta-ketoacyl-[acyl-carrier-protein] synthase III (EC 2.3.1.180). Genes: fabH (HGA13_30915, A0A846XPH8)
  malonyl-[ACP] + acetyl-CoA + H(+) = 3-oxobutanoyl-[ACP] + CO2 + CoA [RHEA:12080]
Other members. Genes: acpP (HGA13_27805, A0A846XQ65)

Pathway: fatty acid biosynthesis (lipid metabolism) in Nocardia speluncae.
